Alpha-ribazole biosynthesis in Domibacillus antri

Class: Nucleoside biosynthesis. Proteins placed by automatic annotation (unreviewed entries).

Sub-pathway: alpha-ribazole from 5,6-dimethylbenzimidazole
Step 1 of 2: nicotinate-nucleotide--dimethylbenzimidazole phosphoribosyltransferase (EC 2.4.2.21). Genes: cobT (BTO30_13890, A0A1Q8Q2S6)
  5,6-dimethylbenzimidazole + nicotinate beta-D-ribonucleotide = alpha-ribazole 5'-phosphate + nicotinate + H(+) [RHEA:11196]
